CDP-diacylglycerol biosynthesis in Asticcacaulis taihuensis

Class: Phospholipid metabolism. Proteins placed by automatic annotation (unreviewed entries).

Sub-pathway: CDP-diacylglycerol from sn-glycerol 3-phosphate
Step 3 of 3: phosphatidate cytidylyltransferase (EC 2.7.7.41). Genes: SAMN02927928_0507 (A0A1G4PMQ9)
  a 1,2-diacyl-sn-glycero-3-phosphate + CTP + H(+) = a CDP-1,2-diacyl-sn-glycerol + diphosphate [RHEA:16229]
